Organism: Micromonospora avicenniae. Proteins placed by automatic annotation (unreviewed entries).

Sub-pathway: phenylpyruvate from prephenate
Step 1 of 1: prephenate dehydratase (EC 4.2.1.51). Genes: pheA (SAMN05444858_10314, A0A1N6TL01)
  prephenate + H(+) = 3-phenylpyruvate + CO2 + H2O [RHEA:21648]

Pathway: L-phenylalanine biosynthesis (amino-acid biosynthesis) in Micromonospora avicenniae.
